DUMP biosynthesis in Angiostrongylus cantonensis

Class: Pyrimidine metabolism. Proteins placed by automatic annotation (unreviewed entries).

Sub-pathway: dUMP from dCTP (dUTP route)
Step 2 of 2: dUTP diphosphatase (EC 3.6.1.23). Genes: A0A0K0CU42
  dUTP + H2O = dUMP + diphosphate + H(+) [RHEA:10248]
